# Protein homeostasis > proteolysis > metallopeptidase activities > M8-class metalloprotease (Leishmanolysin)

Organism: Chara braunii
Source: MapMan bin assignment (PLAZA 5.0)

Genes assigned to this bin (3):
- CBR_g2789
- CBR_g32472
- CBR_g38919

Identifier: 19.4.5.2
Parent bin: Protein homeostasis > proteolysis > metallopeptidase activities
